GMP biosynthesis in Euhalothece natronophila Z-M001

Class: Purine metabolism. Proteins placed by automatic annotation (unreviewed entries).

Sub-pathway: GMP from XMP (L-Gln route)
Step 1 of 1: GMP synthase (glutamine-hydrolyzing) (EC 6.3.5.2). Genes: guaA (FRE64_12940, A0A5B8NP80)
  XMP + L-glutamine + ATP + H2O = GMP + L-glutamate + AMP + diphosphate + 2 H(+) [RHEA:11680]
